One subsystem of Trichuris-muris-Bay-2023-iTMU798 (StochasticBiology/MROs), a genome-scale metabolic model of Trichuris muris: 9 reactions and 8 genes.
The model file names no subsystems; reactions are grouped by the subsystem or pathway that their identifiers have in BiGG, VMH, KEGG or MetaCyc, so a group may be only a fragment of its pathway.

reaction | equation | compartment | EC | gene rule | PMID
KEGG:R01262 | glutathione + L-asparagine + H(+) => Glu-asn + L-cysteinylglycine | cytosol | 2.3.2.2 | TMUE_2000009139 | -
RHEA:28783 | H2O + L-cysteinylglycine => glycine + L-cysteine | cytosol | 3.4.11.1, 3.4.11.2 | TMUE_3000014694 or TMUE_3000013017 or TMUE_3000013018 or TMUE_2000008397 | -
KEGG:R01262 | glutathione + L-cysteine => L-gamma-glutamyl-L-cysteine + L-cysteinylglycine | cytosol | 2.3.2.2 | TMUE_2000009139 | -
KEGG:R01262 | glutathione + L-alanine + H(+) => L-cysteinylglycine + 5-L-Glutamyl-L-alanine | cytosol | 2.3.2.2 | TMUE_2000009139 | -
KEGG:R01262 | glutathione + L-glutamine + H(+) => L-cysteinylglycine + L-glutamylglutamine | cytosol | 2.3.2.2 | TMUE_2000009139 | -
KEGG:R01262 | L-methionine + glutathione + H(+) => L-cysteinylglycine + Glu-Met | cytosol | 2.3.2.2 | TMUE_2000009139 | -
KEGG:R01262 | glutathione + L-serine + H(+) => L-cysteinylglycine + glutamylserine | cytosol | 2.3.2.2 | TMUE_2000009139 | -
RHEA:10348 | 2 H2O + ATP + 5-oxo-L-proline => L-glutamate + ADP + phosphate + H(+) | cytosol | 3.5.2.9 | TMUE_3000011856 | -
RHEA:16833 | H2O2 + 2 glutathione => 2 H2O + glutathione disulfide | cytosol | 1.11.1.9 | TMUE_3000011675 or TMUE_3000011676 | -

Genes: TMUE_2000009139, TMUE_3000014694, TMUE_3000013017, TMUE_3000013018, TMUE_2000008397, TMUE_3000011856, TMUE_3000011675, TMUE_3000011676

Subsystem: Glutathione metabolism